# Cytoskeleton organisation > microtubular network > microtubule Tubulin heterodimer formation > Augmin gamma-Tubulin Ring Complex recruiting complex > component AUG5

Organism: Lotus japonicus
Source: MapMan bin assignment (MapMan store resource 543)

Genes assigned to this bin (1):
- lotjagi1g1v0518700

Identifier: 20.1.2.2.5
Parent bin: Cytoskeleton organisation > microtubular network > microtubule Tubulin heterodimer formation > Augmin gamma-Tubulin Ring Complex recruiting complex
